Glyoxylate and dicarboxylate metabolism in Paeniclostridium sordellii W2945
Subsystem of AGORA2 Paeniclostridium sordellii W2945, a genome-scale metabolic model of Paeniclostridium sordellii W2945, version 2.01. It holds 7 reactions and 5 genes.
Reactions are grouped by the subsystem they have in other AGORA2 strains.

1. Glycolate oxidase, EC 1.1.3.15
   glycolate + O2 -> glyoxylate + Hydrogen peroxide  (cytoplasm)
   Genes: unknown gene and Paeniclostridium_sordellii_W2945__.RAST.CDS.1994

2. Glyoxylate Oxidase
   glyoxylate + H2O + NAD+ -> 2 H+ + NADH + oxalate(2-)  (cytoplasm)
   Genes: Paeniclostridium_sordellii_W2945__.RAST.CDS.402

3. Glycolate oxidase, EC 1.1.3.15
   glycolate + Ubiquinone-8 -> glyoxylate + Ubiquinol-8  (cytoplasm)
   Genes: unknown genes and Paeniclostridium_sordellii_W2945__.RAST.CDS.1994

4. Glycolate oxidase, EC 1.1.3.15
   glycolate + Menaquinone 8 -> glyoxylate + Menaquinol 8  (cytoplasm)
   Genes: unknown gene and Paeniclostridium_sordellii_W2945__.RAST.CDS.1994 and unknown gene

5. Glycolate oxidase, EC 1.1.3.15
   2-Demethylmenaquinone 8 + glycolate -> 2-Demethylmenaquinol 8 + glyoxylate  (cytoplasm)
   Genes: Paeniclostridium_sordellii_W2945__.RAST.CDS.1994 and unknown genes

6. lacaldehyde reductase (S-propane-1,2-diol forming), EC 1.1.1.77
   H+ + (S)-lactaldehyde + NADH <-> (S)-propane-1,2-diol + NAD+  (cytoplasm)
   Genes: Paeniclostridium_sordellii_W2945__.RAST.CDS.1346

7. L(+)-tartrate dehydratase, EC 4.2.1.32
   L-tartrate -> H2O + Oxaloacetate  (cytoplasm)
   Genes: Paeniclostridium_sordellii_W2945__.RAST.CDS.3395 or Paeniclostridium_sordellii_W2945__.RAST.CDS.3396